A KEGG organism pathway
Organism: Domibacillus sp. DTU_2020_1001157_1_SI_ALB_TIR_016 (Prokaryotes > Bacteria > Bacilli > Domibacillus)
Genes are placed on KEGG's reference pathway by orthology. The organism may not use every step.

## Reaction sequence 1
(1) L-Arginine => Agmatine. L-Arginine <=> Agmatine + CO2 (R00566, EC 4.1.1.19). Catalysed by arginine decarboxylase: RRU94_20275.
(2) Agmatine => Putrescine. Agmatine + H2O <=> Putrescine + Urea (R01157, EC 3.5.3.11). Catalysed by agmatinase: speB (RRU94_09735).
(3) New starting compound: S-Adenosyl-L-methionine => S-Adenosylmethioninamine. S-Adenosyl-L-methionine + H+ <=> S-Adenosylmethioninamine + CO2 (R00178, EC 4.1.1.50). Catalysed by S-adenosylmethionine decarboxylase: speD (RRU94_13390), speD (RRU94_21130).
(4) S-Adenosylmethioninamine + Putrescine => Spermidine. S-Adenosylmethioninamine + Putrescine <=> 5'-Methylthioadenosine + Spermidine (R01920, EC 2.5.1.16). Catalysed by spermidine synthase: speE (RRU94_01860), speE (RRU94_09730), RRU94_23460.

## Reaction sequence 2
(1) L-Ornithine <=> L-Glutamate 5-semialdehyde. L-Ornithine + 2-Oxoglutarate <=> L-Glutamate 5-semialdehyde + L-Glutamate (R00667, EC 2.6.1.13). Catalysed by ornithine--oxo-acid transaminase: RRU94_07595, RRU94_24010.
(2) L-Glutamate 5-semialdehyde <=> (S)-1-Pyrroline-5-carboxylate. L-Glutamate 5-semialdehyde <=> (S)-1-Pyrroline-5-carboxylate + H2O (R03314). Non-enzymatic.
(3) (S)-1-Pyrroline-5-carboxylate <=> L-Proline. L-Proline + NAD+ <=> (S)-1-Pyrroline-5-carboxylate + NADH + H+ (R01248, EC 1.5.1.2). Catalysed by pyrroline-5-carboxylate reductase: proC (RRU94_14825), proC (RRU94_25135). Alternatively: L-Proline + NADP+ <=> (S)-1-Pyrroline-5-carboxylate + NADPH + H+ (R01251, EC 1.5.1.2). Catalysed by pyrroline-5-carboxylate reductase: proC.
(4) L-Proline => (S)-1-Pyrroline-5-carboxylate. L-Proline + Quinone <=> (S)-1-Pyrroline-5-carboxylate + Hydroquinone (R01253, EC 1.5.5.2). Catalysed by proline dehydrogenase: RRU94_09285, RRU94_10940.

## Reaction sequence 3
(1) L-Glutamate => L-Glutamyl 5-phosphate. ATP + L-Glutamate <=> ADP + L-Glutamyl 5-phosphate (R00239, EC 2.7.2.11). Catalysed by glutamate 5-kinase: proB (RRU94_17355).
(2) L-Glutamyl 5-phosphate => L-Glutamate 5-semialdehyde. L-Glutamate 5-semialdehyde + Orthophosphate + NADP+ <=> L-Glutamyl 5-phosphate + NADPH + H+ (R03313, EC 1.2.1.41). Catalysed by glutamate-5-semialdehyde dehydrogenase: RRU94_01790, RRU94_17360.
(3) L-Glutamate 5-semialdehyde <=> (S)-1-Pyrroline-5-carboxylate. L-Glutamate 5-semialdehyde <=> (S)-1-Pyrroline-5-carboxylate + H2O (R03314). Non-enzymatic.
(4) (S)-1-Pyrroline-5-carboxylate <=> L-Proline. Reaction R01251 (proC), as in step 3 of reaction sequence 2.

## Further reactions
- L-Glutamate 5-semialdehyde => L-Glutamate. L-Glutamate 5-semialdehyde + NADP+ + H2O <=> L-Glutamate + NADPH + H+ (R13148, EC 1.2.1.88). Catalysed by 1-pyrroline-5-carboxylate dehydrogenase: pruA (RRU94_07600), pruA (RRU94_09290), pruA (RRU94_10935), pruA (RRU94_24015).
- L-Arginine => L-Ornithine. L-Arginine + H2O <=> L-Ornithine + Urea (R00551, EC 3.5.3.1). Catalysed by arginase: rocF (RRU94_07605), rocF (RRU94_24025).
- N(omega)-Hydroxyarginine => Nitric oxide. 2 N(omega)-Hydroxyarginine + Reduced flavodoxin + 2 Oxygen <=> 2 L-Citrulline + 2 Nitric oxide + Oxidized flavodoxin + 2 H2O (R11713, EC 1.14.14.47). Catalysed by nitric-oxide synthase, bacterial: RRU94_22085.
- 4-Guanidinobutanamide => 4-Guanidinobutanoate. 4-Guanidinobutanamide + H2O <=> 4-Guanidinobutanoate + Ammonia (R03180, EC 3.5.1.4). Catalysed by amidase: RRU94_00305, RRU94_22395.
- L-Arginine => N(omega)-Hydroxyarginine. 2 L-Arginine + 2 Reduced flavodoxin + 2 Oxygen <=> 2 N(omega)-Hydroxyarginine + 2 Oxidized flavodoxin + 2 H2O (R11712, EC 1.14.14.47). Catalysed by nitric-oxide synthase, bacterial: RRU94_22085.
- Putrescine => 4-Aminobutyraldehyde. Putrescine + 2-Oxoglutarate <=> 4-Aminobutyraldehyde + L-Glutamate (R01155, EC 2.6.1.82). Catalysed by putrescine aminotransferase: RRU94_00675, RRU94_00695.
- L-Glutamate 5-semialdehyde => L-Glutamate. L-Glutamate 5-semialdehyde + NAD+ + H2O <=> L-Glutamate + NADH + H+ (R00245, EC 1.2.1.88). Catalysed by 1-pyrroline-5-carboxylate dehydrogenase: pruA.
- (S)-1-Pyrroline-5-carboxylate => L-Glutamate. (S)-1-Pyrroline-5-carboxylate + NAD+ + 2 H2O <=> L-Glutamate + NADH + H+ (R00707, EC 1.2.1.88). Catalysed by 1-pyrroline-5-carboxylate dehydrogenase: pruA.
- L-Proline => Hydroxyproline. L-Proline + 2-Oxoglutarate + Oxygen <=> Hydroxyproline + Succinate + CO2 (R01252, EC 1.14.11.2). Catalysed by prolyl 4-hydroxylase: RRU94_06815.
- L-1-Pyrroline-3-hydroxy-5-carboxylate => Hydroxyproline. Hydroxyproline + NAD+ <=> L-1-Pyrroline-3-hydroxy-5-carboxylate + NADH + H+ (R03291, EC 1.5.1.2). Catalysed by pyrroline-5-carboxylate reductase: proC.
- L-1-Pyrroline-3-hydroxy-5-carboxylate => Hydroxyproline. Hydroxyproline + NADP+ <=> L-1-Pyrroline-3-hydroxy-5-carboxylate + NADPH + H+ (R03293, EC 1.5.1.2). Catalysed by pyrroline-5-carboxylate reductase: proC.
- L-4-Hydroxyglutamate semialdehyde => L-erythro-4-Hydroxyglutamate. L-erythro-4-Hydroxyglutamate + NADH + H+ <=> L-4-Hydroxyglutamate semialdehyde + NAD+ + H2O (R05051, EC 1.2.1.88). Catalysed by 1-pyrroline-5-carboxylate dehydrogenase: pruA.
- L-erythro-4-Hydroxyglutamate => (4R)-4-Hydroxy-2-oxoglutarate. L-erythro-4-Hydroxyglutamate + 2-Oxoglutarate <=> (4R)-4-Hydroxy-2-oxoglutarate + L-Glutamate (R05052, EC 2.6.1.1). Catalysed by aspartate aminotransferase: RRU94_15270.
- L-erythro-4-Hydroxyglutamate => (4R)-4-Hydroxy-2-oxoglutarate. D-Aspartate + (4R)-4-Hydroxy-2-oxoglutarate <=> Oxaloacetate + L-erythro-4-Hydroxyglutamate (R05053, EC 2.6.1.21). Catalysed by D-alanine transaminase: dat (RRU94_09500).
- L-1-Pyrroline-3-hydroxy-5-carboxylate => L-erythro-4-Hydroxyglutamate. L-1-Pyrroline-3-hydroxy-5-carboxylate + NAD+ + 2 H2O <=> L-erythro-4-Hydroxyglutamate + NADH + H+ (R04444, EC 1.2.1.88). Catalysed by 1-pyrroline-5-carboxylate dehydrogenase: pruA.
- L-1-Pyrroline-3-hydroxy-5-carboxylate => L-erythro-4-Hydroxyglutamate. L-1-Pyrroline-3-hydroxy-5-carboxylate + NADP+ + 2 H2O <=> L-erythro-4-Hydroxyglutamate + NADPH + H+ (R04445, EC 1.2.1.88). Catalysed by 1-pyrroline-5-carboxylate dehydrogenase: pruA.

## Other genes on the map
- speB (RRU94_00670): agmatinase [K25365; EC 3.5.3.7, 3.5.3.10]
- RRU94_08900: agmatinase family protein [K25365; EC 3.5.3.7, 3.5.3.10]

Name of this pathway: Arginine and proline metabolism - Domibacillus sp. DTU_2020_1001157_1_SI_ALB_TIR_016
KEGG pathway dom00330
Class: Metabolism > Amino acid metabolism

## Modules complete in this genome
- Polyamine biosynthesis, arginine => agmatine => putrescine => spermidine (M00133)
- Proline biosynthesis, glutamate => proline (M00015)
- Proline degradation, proline => glutamate (M00970)
- Proline metabolism (M00972)
